Dimethylallyl diphosphate biosynthesis in Providencia sneebia DSM 19967

Class: Isoprenoid biosynthesis. Proteins placed by automatic annotation (unreviewed entries).

Sub-pathway: dimethylallyl diphosphate from (2E)-4-hydroxy-3-methylbutenyl diphosphate
Step 1 of 1: 4-hydroxy-3-methylbut-2-enyl diphosphate reductase (EC 1.17.7.4). Genes: ispH (OO7_15304, K8VZJ1)
  dimethylallyl diphosphate + 2 oxidized [2Fe-2S]-[ferredoxin] + H2O = (2E)-4-hydroxy-3-methylbut-2-enyl diphosphate + 2 reduced [2Fe-2S]-[ferredoxin] + 2 H(+) [RHEA:24825]
  isopentenyl diphosphate + 2 oxidized [2Fe-2S]-[ferredoxin] + H2O = (2E)-4-hydroxy-3-methylbut-2-enyl diphosphate + 2 reduced [2Fe-2S]-[ferredoxin] + 2 H(+) [RHEA:24488]
